Lipoprotein biosynthesis (diacylglyceryl transfer) in Ornithinimicrobium ciconiae

Class: Protein modification. Proteins placed by automatic annotation (unreviewed entries).

Member: phosphatidylglycerol--prolipoprotein diacylglyceryl transferase (EC 2.5.1.145). Genes: lgt (FNH13_10285, A0A516GAW9)
  L-cysteinyl-[prolipoprotein] + a 1,2-diacyl-sn-glycero-3-phospho-(1'-sn-glycerol) = an S-1,2-diacyl-sn-glyceryl-L-cysteinyl-[prolipoprotein] + sn-glycerol 1-phosphate + H(+) [RHEA:56712]
